Purine metabolism in Arenimonas donghaensis DSM 18148 HO3 R19
Subsystem of EMBL GEMs Arenimonas donghaensis DSM 18148 HO3 R19, a genome-scale metabolic model of Arenimonas donghaensis DSM 18148 HO3 R19. It holds 3 reactions.
The model file names no subsystems; reactions are grouped by the subsystem or pathway that their identifiers have in BiGG, VMH, KEGG or MetaCyc, so a group may be only a fragment of its pathway.

reaction | equation | compartment | EC | gene rule | PMID
ALLTNt2r: Allantoin transport in via proton symport | Allantoin [extracellular space] + H+ [extracellular space] ⇌ Allantoin [cytosol] + H+ [cytosol] | several | - | - | -
DADNK: Deoxyadenosine kinase | ATP + Deoxyadenosine → ADP + DAMP + H+ | cytosol | 2.7.1.76 | - | -
DGNSK: Deoxyguanosine kinase | ATP + Deoxyguanosine → ADP + DGMP + H+ | cytosol | 2.7.1.113, 2.7.1.145, 2.7.1.74 | - | -